# Glyoxylate and dicarboxylate metabolism - Tupaia chinensis (Chinese tree shrew)
KEGG pathway tup00630
Organism: Tupaia chinensis (Chinese tree shrew) (Eukaryotes > Animals > Mammals > Scandentia)
Projected from a reference pathway through KEGG orthologs, so not all of it need apply to this organism.
Class: Metabolism > Carbohydrate metabolism

## Propanoyl-CoA metabolism, propanoyl-CoA => succinyl-CoA (module M00741, complete in this genome)
Step 1: Propanoyl-CoA => (S)-Methylmalonyl-CoA. ATP + Propanoyl-CoA + HCO3- <=> ADP + Orthophosphate + (S)-Methylmalonyl-CoA (R01859, EC 6.4.1.3). Catalysed by propionyl-CoA carboxylase alpha subunit: PCCA (102498820); propionyl-CoA carboxylase beta subunit: PCCB (102501295).
Step 2: (S)-Methylmalonyl-CoA => (R)-Methylmalonyl-CoA. (R)-Methylmalonyl-CoA <=> (S)-Methylmalonyl-CoA (R02765, EC 5.1.99.1). Catalysed by methylmalonyl-CoA/ethylmalonyl-CoA epimerase: MCEE (102502962).
Step 3: (R)-Methylmalonyl-CoA <=> Succinyl-CoA (R00833, EC 5.4.99.2). Catalysed by methylmalonyl-CoA mutase: MMUT (102484033).

## Photorespiration (module M00532, partly present)
Step 1: D-Ribulose 1,5-bisphosphate => 2-Phosphoglycolate + 3-Phospho-D-glycerate. Reaction R03140. No gene is listed for this step.
Step 2: 2-Phosphoglycolate => Glycolate. 2-Phosphoglycolate + H2O <=> Glycolate + Orthophosphate (R01334, EC 3.1.3.18). Catalysed by phosphoglycolate phosphatase: PGP (102485987).
Step 3: Glycolate + Oxygen <=> Glyoxylate + Hydrogen peroxide (R00475, EC 1.1.3.15). Catalysed by (S)-2-hydroxy-acid oxidase: HAO1 (102478075), HAO2 (102472542).
Step 4: Hydrogen peroxide => Oxygen. 2 Hydrogen peroxide <=> Oxygen + 2 H2O (R00009, EC 1.11.1.6). Catalysed by catalase: CAT (102482762).
Step 5: From the product of step 3: Glyoxylate + L-Glutamate => 2-Oxoglutarate + Glycine. Glycine + 2-Oxoglutarate <=> Glyoxylate + L-Glutamate (R00372, EC 2.6.1.44). Catalysed by alanine-glyoxylate transaminase / serine-glyoxylate transaminase / serine-pyruvate transaminase: AGXT (102487945).
* Alternative to step 5: Glyoxylate => Glycine. L-Alanine + Glyoxylate <=> Pyruvate + Glycine (R00369, EC 2.6.1.44). Catalysed by alanine-glyoxylate transaminase / serine-glyoxylate transaminase / serine-pyruvate transaminase: AGXT.
Step 6: Glycine => L-Serine. 5,10-Methylenetetrahydrofolate + Glycine + H2O <=> Tetrahydrofolate + L-Serine (R00945, EC 2.1.2.1). Catalysed by glycine hydroxymethyltransferase: SHMT1 (102473644), SHMT2 (102469908).
Step 7: L-Serine + Glyoxylate <=> Hydroxypyruvate + Glycine (R00588, EC 2.6.1.45). Catalysed by alanine-glyoxylate transaminase / serine-glyoxylate transaminase / serine-pyruvate transaminase: AGXT.
Step 8: Hydroxypyruvate => D-Glycerate. D-Glycerate + NAD+ <=> Hydroxypyruvate + NADH + H+ (R01388, EC 1.1.1.81). Catalysed by glyoxylate/hydroxypyruvate reductase: GRHPR (102477381). Alternatively: D-Glycerate + NADP+ <=> Hydroxypyruvate + NADPH + H+ (R01392, EC 1.1.1.79, 1.1.1.81). Catalysed by glyoxylate/hydroxypyruvate reductase: GRHPR.
Step 9: D-Glycerate => 3-Phospho-D-glycerate. Reaction R01514. No gene is listed for this step.
Step 10: From the product of step 7: Glycine => Ammonia. Glycine + Tetrahydrofolate + NAD+ <=> 5,10-Methylenetetrahydrofolate + Ammonia + CO2 + NADH + H+ (R01221, EC 1.4.1.27). Catalysed by glycine cleavage system P protein (glycine dehydrogenase): GLDC (102489022); dihydrolipoyl dehydrogenase: DLD (102470087); glycine cleavage system T protein (aminomethyltransferase): AMT (102486635); glycine cleavage system H protein: 102494178, 102501318, 102487286, GCSH (106735306), 102502344, 106733475, 102485290, 102503254.

## Glyoxylate cycle (module M00012, partly present)
Step 1: Acetyl-CoA + Oxaloacetate <=> Citrate. Citrate + CoA <=> Acetyl-CoA + H2O + Oxaloacetate (R00351, EC 2.3.3.1). Catalysed by citrate synthase: CS (102475373).
Step 2: Citrate <=> cis-Aconitate. Citrate <=> cis-Aconitate + H2O (R01325, EC 4.2.1.3). Catalysed by aconitate hydratase: ACO1 (102471910), ACO2 (102501113).
Step 3: cis-Aconitate <=> Isocitrate. Isocitrate <=> cis-Aconitate + H2O (R01900, EC 4.2.1.3). Catalysed by aconitate hydratase: ACO1, ACO2.
Step 4: Isocitrate => Glyoxylate. Reaction R00479. No gene is listed for this step.
Step 5: Acetyl-CoA + Glyoxylate => (S)-Malate. Reaction R00472 or R00473 then R10612. No gene is listed for this step.
Step 6: (S)-Malate <=> Oxaloacetate. (S)-Malate + NAD+ <=> Oxaloacetate + NADH + H+ (R00342, EC 1.1.1.37). Catalysed by malate dehydrogenase: MDH1 (102501679); malate dehydrogenase: MDH2 (102499069).

## Further reactions
* Acetyl-CoA => Acetoacetyl-CoA. 2 Acetyl-CoA <=> CoA + Acetoacetyl-CoA (R00238, EC 2.3.1.9). Catalysed by acetyl-CoA C-acetyltransferase: ACAT1 (102501528), ACAT2 (102478315).
* (2S)-Ethylmalonyl-CoA <=> (2R)-Ethylmalonyl-CoA (R09979, EC 5.1.99.1). Catalysed by methylmalonyl-CoA/ethylmalonyl-CoA epimerase: MCEE.
* Glycolate <=> Glyoxylate. Glycolate + NADP+ <=> Glyoxylate + NADPH + H+ (R00465, EC 1.1.1.79). Catalysed by glyoxylate/hydroxypyruvate reductase: GRHPR.
* L-Glutamate => L-Glutamine. ATP + L-Glutamate + Ammonia <=> ADP + Orthophosphate + L-Glutamine (R00253, EC 6.3.1.2). Catalysed by glutamine synthetase: GLUL (102491090).
* Hydroxypyruvate <=> 2-Hydroxy-3-oxopropanoate (R01394, EC 5.3.1.22). Catalysed by hydroxypyruvate isomerase: HYI (102485337).
* D-Glycerate => 2-Phospho-D-glycerate. D-Glycerate + ATP <=> 2-Phospho-D-glycerate + ADP (R08572, EC 2.7.1.165). Catalysed by glycerate 2-kinase: GLYCTK (102499777).
* Acetate => Acetyl-CoA. ATP + Acetate + CoA <=> AMP + Diphosphate + Acetyl-CoA (R00235, EC 6.2.1.1). Catalysed by acetyl-CoA synthetase: ACSS2 (102498022), ACSS1 (102475770).
* 4-Hydroxy-2-oxoglutarate <=> Pyruvate + Glyoxylate (R00470, EC 4.1.3.16). Catalysed by 4-hydroxy-2-oxoglutarate aldolase: HOGA1 (102486364).
* N-Formylderivatives => Formate. L-Formylkynurenine + H2O <=> Formate + L-Kynurenine (R01959, EC 3.5.1.9). Catalysed by arylformamidase: AFMID (102487779).

## Compounds on the reference map, across all species
Oxygen; CO2; Ammonia; Pyruvate; Acetyl-CoA; L-Glutamate; 2-Oxoglutarate; Hydrogen peroxide; Acetate; Oxaloacetate; Glycine; Succinate; Glyoxylate; Formate; L-Glutamine; L-Serine; Succinyl-CoA; Propanoyl-CoA; Glycerone phosphate; Butanoyl-CoA; (S)-Malate; Citrate; Glycolate; Hydroxypyruvate; 3-Phospho-D-glycerate; Oxalate; D-Glycerate; Glycolaldehyde; Isocitrate; Oxalyl-CoA; Acetoacetyl-CoA; cis-Aconitate; meso-Tartaric acid; 2-Phospho-D-glycerate; (S)-Methylmalonyl-CoA; Formyl-CoA; Crotonoyl-CoA; Pentanoyl-CoA; (R,R)-Tartaric acid; Dihydroxyfumarate; 2-Phosphoglycolate; 4-Hydroxy-2-oxoglutarate; 2-Hydroxy-3-oxopropanoate; D-Ribulose 1,5-bisphosphate; (R)-Methylmalonyl-CoA; Ethylene glycol; Mesaconate; 3-Ethylmalate; 3-Oxalomalate; 3-Propylmalate; Formyl phosphate; 2-Hydroxy-3-oxoadipate; 2-Hydroxy-3-oxosuccinate; trans-2,3-Epoxysuccinate; (R)-3-Hydroxybutanoyl-CoA; L-threo-3-Methylaspartate; L-Malyl-CoA; L-erythro-3-Methylmalyl-CoA; 2-Methylfumaryl-CoA; N-Formylderivatives; (2S)-Ethylmalonyl-CoA; (2S)-Methylsuccinyl-CoA; (2R)-Ethylmalonyl-CoA; D-Ribulose 1-phosphate

## Modules complete in this genome
* Propanoyl-CoA metabolism, propanoyl-CoA => succinyl-CoA (M00741)
* Glycine cleavage system (M00621)

## Related pathways
* Glycolysis / Gluconeogenesis; Citrate cycle (TCA cycle); Pentose phosphate pathway; Ascorbate and aldarate metabolism; Fatty acid degradation; Purine metabolism; Alanine, aspartate and glutamate metabolism; Glycine, serine and threonine metabolism; Pyruvate metabolism; Vitamin B6 metabolism; Nitrogen metabolism
